Organism: Aureococcus anophagefferens. Proteins placed by automatic annotation (unreviewed entries).

Sub-pathway: phosphatidylglycerol from CDP-diacylglycerol
Step 1 of 2: CDP-diacylglycerol--glycerol-3-phosphate 1-phosphatidyltransferase (EC 2.7.8.5). Genes: AURANDRAFT_67103 (F0YJZ1)
  a CDP-1,2-diacyl-sn-glycerol + sn-glycerol 3-phosphate = a 1,2-diacyl-sn-glycero-3-phospho-(1'-sn-glycero-3'-phosphate) + CMP + H(+) [RHEA:12593]

Pathway: phosphatidylglycerol biosynthesis (phospholipid metabolism) in Aureococcus anophagefferens.
